Gluconeogenesis in Clostridium saccharobutylicum DSM 13864

Class: Carbohydrate biosynthesis. Proteins placed by automatic annotation (unreviewed entries).

Member: fructose-bisphosphatase (EC 3.1.3.11). Genes: fbp (CLSA_c07060, U5MLN3)
  beta-D-fructose 1,6-bisphosphate + H2O = beta-D-fructose 6-phosphate + phosphate [RHEA:11064]
Member: glucose-6-phosphate isomerase (EC 5.3.1.9). Genes: pgi (CLSA_c03710, U5MP48)
  alpha-D-glucose 6-phosphate = beta-D-fructose 6-phosphate [RHEA:11816]
Member: triose-phosphate isomerase (EC 5.3.1.1). Genes: tpiA (CLSA_c40410, U5MZB5)
  D-glyceraldehyde 3-phosphate = dihydroxyacetone phosphate [RHEA:18585]
Member: phosphoenolpyruvate carboxykinase (ATP) (EC 4.1.1.49). Genes: pckA (CLSA_c34800, U5MYB3)
  oxaloacetate + ATP = phosphoenolpyruvate + ADP + CO2 [RHEA:18617]
Member: L-serine ammonia-lyase (EC 4.3.1.17). Genes: sdhB (CLSA_c07250, U5MMI2)
  L-serine = pyruvate + NH4(+) [RHEA:19169]
Member: pyruvate carboxylase (EC 6.4.1.1). Genes: pyc (CLSA_c10210, U5MRI0)
  hydrogencarbonate + pyruvate + ATP = oxaloacetate + ADP + phosphate + H(+) [RHEA:20844]
